# ATP-dependent chromatin remodeling - Antechinus flavipes (yellow-footed antechinus)
KEGG pathway afz03082
Organism: Antechinus flavipes (yellow-footed antechinus) (Eukaryotes > Animals > Mammals > other Metatheria)
Genes are placed on KEGG's reference pathway by orthology. The organism may not use every step.
Class: Genetic Information Processing > Chromosome

## Genes
- POLE3 (127550801): DNA polymerase epsilon subunit 3 [K02326; EC 2.7.7.7]
- RUVBL1 (127552962): RuvB-like protein 1 [K04499; EC 5.6.2.4]
- UCHL5 (127562774): ubiquitin carboxyl-terminal hydrolase L5 [K05610; EC 3.4.19.12]
- 127540814: actin-3 isoform X1 [K05692]
- 127542395: actin, cytoplasmic 1-like [K05692]
- 127547611: actin, cytoskeletal 4-like [K05692]
- 127551984: actin, cytoplasmic type 5 [K05692]
- ACTG1 (127560651): actin, cytoplasmic 2 [K05692]
- ACTB (127563434): actin, cytoplasmic 1 isoform X1 [K05692]
- 127555063: histone deacetylase 2-like [K06067; EC 3.5.1.98]
- HDAC1 (127555505): histone deacetylase 1 [K06067; EC 3.5.1.98]
- HDAC2 (127562109): histone deacetylase 2 [K06067; EC 3.5.1.98]
- TRRAP (127564257): LOW QUALITY PROTEIN: transformation/transcription domain-associated protein [K08874]
- 127542516: transcriptional repressor protein YY1-like isoform X1 [K09201]
- YY1 (127549909): transcriptional repressor protein YY1 isoform X1 [K09201]
- RBBP4 (127555516): histone-binding protein RBBP4 isoform X1 [K10752]
- 127552088: core histone macro-H2A.2 [K11251]
- 127553754: histone H2A-beta, sperm-like [K11251]
- 127559139: histone H2A type 2-B [K11251]
- 127559140: histone H2A type 1-F-like [K11251]
- 127561007: histone H2A type 1-F [K11251]
- KAT5 (127540744): histone acetyltransferase KAT5 isoform X1 [K11304; EC 2.3.1.48]
- ING3 (127564062): inhibitor of growth protein 3 [K11319]
- BRD8 (127549949): bromodomain-containing protein 8 [K11321]
- DMAP1 (127563433): DNA methyltransferase 1-associated protein 1 [K11324]
- RUVBL2 (127556558): RuvB-like protein 2 [K11338; EC 5.6.2.3]
- 127550790: mortality factor 4-like protein 1 [K11339]
- MORF4L1 (127552037): mortality factor 4-like protein 1 isoform X1 [K11339]
- 127557726: mortality factor 4-like protein 1 [K11339]
- 127564360: mortality factor 4-like protein 1 [K11339]
- ACTL6A (127552897): actin-like protein 6A [K11340]
- YEATS4 (127564721): YEATS domain-containing protein 4 [K11341]
- MRGBP (127549004): MRG-binding protein [K11343]
- MEAF6 (127555433): chromatin modification-related protein EAF6 [K11344]
- MBD3 (127545175): methyl-CpG-binding domain protein 3 [K11591]
- CHD3 (127560859): chromodomain-helicase-DNA-binding protein 3 [K11642; EC 5.6.2.-]
- CHD4 (127538986): chromodomain-helicase-DNA-binding protein 4 [K11643; EC 5.6.2.-]
- SMARCA2 (127538680): probable global transcription activator SNF2L2 isoform X1 [K11647; EC 5.6.2.-]
- SMARCB1 (127545904): SWI/SNF-related matrix-associated actin-dependent regulator of chromatin subfamily B member 1 [K11648]
- SMARCC2 (127538332): SWI/SNF-related matrix-associated actin-dependent regulator of chromatin subfamily C [K11649]
- SMARCD1 (127539063): SWI/SNF-related matrix-associated actin-dependent regulator of chromatin subfamily D member 1 [K11650]
- SMARCD3 (127564464): SWI/SNF-related matrix-associated actin-dependent regulator of chromatin subfamily D member 3 isoform X1 [K11650]
- SMARCE1 (127560183): SWI/SNF-related matrix-associated actin-dependent regulator of chromatin subfamily E member 1 [K11651]
- ACTL6B (127560971): actin-like protein 6B [K11652]
- ARID1A (127555637): AT-rich interactive domain-containing protein 1A isoform X1 [K11653]
- ARID1B (127562355): AT-rich interactive domain-containing protein 1B isoform X1 [K11653]
- SMARCA5 (127539595): SWI/SNF-related matrix-associated actin-dependent regulator of chromatin subfamily A member 5 [K11654; EC 5.6.2.-]
- BAZ1A (127549717): bromodomain adjacent to zinc finger domain protein 1A [K11655]
- CHRAC1 (127544492): chromatin accessibility complex protein 1 [K11656]
- RSF1 (127555116): remodeling and spacing factor 1 [K11657]
- BAZ1B (127558672): bromodomain adjacent to zinc finger domain protein 1B [K11658]
- RBBP7 (127553604): histone-binding protein RBBP7 [K11659]
- MTA2 (127541272): metastasis-associated protein MTA2 [K11660]
- MTA3 (127548023): metastasis-associated protein MTA3 [K11660]
- MTA1 (127549722): metastasis-associated protein MTA1 isoform X1 [K11660]
- SRCAP (127562911): helicase SRCAP/SWR1 [K11661; EC 5.6.2.-]
- ACTR6 (127564868): actin-related protein 6 [K11662]
- ZNHIT1 (127560953): zinc finger HIT domain-containing protein 1 [K11663]
- VPS72 (127559080): vacuolar protein sorting-associated protein 72 [K11664]
- INO80 (127549252): chromatin-remodeling ATPase INO80 [K11665; EC 5.6.2.-]
- INO80B (127541015): INO80 complex subunit B [K11666]
- INO80C (127543571): INO80 complex subunit C [K11667]
- INO80D (127553193): INO80 complex subunit D [K11668]
- INO80E (127556211): INO80 complex subunit E [K11669]
- TFPT (127556507): TCF3 fusion partner [K11670]
- NFRKB (127554807): nuclear factor related to kappa-B-binding protein [K11671]
- ACTR5 (127550405): actin-related protein 5 [K11672]
- ACTR8 (127550218): actin-related protein 8 [K11673]
- MCRS1 (127539395): microspherule protein 1 [K11674]
- BRD7 (127550696): bromodomain-containing protein 7 [K11723]
- SMARCA1 (127542319): SWI/SNF-related matrix-associated actin-dependent regulator of chromatin subfamily A member 1 [K11727; EC 5.6.2.-]
- BPTF (127560580): nucleosome-remodeling factor subunit BPTF [K11728]
- PBRM1 (127553910): protein polybromo-1 [K11757]
- ARID2 (127564918): AT-rich interactive domain-containing protein 2 [K11765]
- DPF2 (127540789): zinc finger protein ubi-d4 [K13196]
- BAZ2A (127564574): bromodomain adjacent to zinc finger domain protein 2A [K15224]
- SS18L1 (127548990): calcium-responsive transactivator [K15623]
- BRD9 (127543583): bromodomain-containing protein 9 [K22184]
- PHF10 (127562441): BRG1-associated factor 45A [K22197]
- GATAD2A (127544998): transcriptional repressor p66-alpha [K23194]
- GATAD2B (127559879): transcriptional repressor p66-beta isoform X1 [K23194]
- PHF6 (127542310): PHD finger protein 6 [K23310]
- 127542586: PHD finger protein 6-like isoform X1 [K23310]
- BACC1 (127560920): chromatin complexes subunit BAP18 [K23406]
- BICRA (127556240): BRD4-interacting chromatin-remodeling complex-associated protein [K25612]
- 127538159: cat eye syndrome critical region protein 2 [K25830]
- BAZ2B (127554627): bromodomain adjacent to zinc finger domain protein 2B [K26167]
- CDK2AP1 (127545409): cyclin-dependent kinase 2-associated protein 1 [K26454]
